Biotin biosynthesis in Vandammella animalimorsus

Class: Cofactor biosynthesis. Proteins placed by automatic annotation (unreviewed entries).

Sub-pathway: biotin from 7,8-diaminononanoate
Step 2 of 2: biotin synthase (EC 2.8.1.6). Genes: bioB (CK625_03055, A0A2A2AL69)
  (4R,5S)-dethiobiotin + (sulfur carrier)-SH + 2 reduced [2Fe-2S]-[ferredoxin] + 2 S-adenosyl-L-methionine = (sulfur carrier)-H + biotin + 2 5'-deoxyadenosine + 2 L-methionine + 2 oxidized [2Fe-2S]-[ferredoxin] [RHEA:22060]
